S-methylmethionine cycle

Organism: Phyllostachys edulis
Source: Plant Reactome R-PED-1119349; GO: S-methylmethionine cycle (GO:0033528)

Inferred computationally, by protein orthology, from the curated rice pathway; names of forms and residue numbers follow that pathway's proteins.

Parent pathway: Amino acid metabolism

Steps in order:

1. S-methyl-L-methionine+L-homocysteine->L-methionine
Inputs: LHCYS + SMM
Outputs: L-Met
Location: cytosol
Catalyst: Homologues of homocysteine S-methyltransferase protein (LOC_OS12G41390.1), S-adenosylmethionine-homocysteine S-methyltransferase activity (EC 2.1.1.10)
Where:
  LHCYS = L-homocysteine
  SMM = S-methyl-L-methionine zwitterion
  L-Met = L-methionine zwitterion
  Homologues of homocysteine S-methyltransferase protein (LOC_OS12G41390.1) = any of PH01000194G0570, PH01000105G0720
Follows, from another pathway: cystathionine beta-lyase (in Methionine biosynthesis II)
Followed by: step 2

2. Methionine S-methyltransferase
Inputs: L-Met + AdoMet
Outputs: AdoHcy + SMM
Location: cytosol
Catalyst: Homologues of methionine S-methyltransferase (LOC_OS05G01470.1), methionine S-methyltransferase activity (EC 2.1.1.12)
Where:
  AdoMet = S-adenosyl-L-methionine zwitterion
  AdoHcy = S-adenosyl-L-homocysteine zwitterion
  Homologues of methionine S-methyltransferase (LOC_OS05G01470.1) = any of PH01000078G1460, PH01000918G0060
Followed by: step 1

Genes (4): PH01000078G1460, PH01000105G0720, PH01000194G0570, PH01000918G0060